Organism: Marchantia polymorpha subsp. ruderalis. Proteins placed by automatic annotation (unreviewed entries).

Other members. Genes: AXG93_285s1330 (A0A176VUC1), AXG93_399s1130 (A0A176WJ53)

Pathway: glutathione biosynthesis (sulfur metabolism) in Marchantia polymorpha subsp. ruderalis.
